A pathway in Bos taurus.

How the pathway is wired:
- GDNF stimulates [Development of ureteric collection system]
- GDNF leads to [GDNF/RET signaling axis]
- intermediate mesoderm leads to Metanephric mesenchyme
- intermediate mesoderm leads to stromal progenitors (PMID 34553766)
- intermediate mesoderm leads to PeriWolffian mesenchyme
- Metanephric mesenchyme leads to Ground state NPC
- Ground state NPC leads to NPC
- NPC leads to Primed NPC
- Primed NPC leads to Pretubular aggregate
- Pretubular aggregate leads to distal
- Pretubular aggregate leads to proximal
- distal leads to distal
- distal leads to intermediate
- distal leads to distal segment
- distal segment leads to DCT; CNT
- intermediate leads to Henle's loop
- Henle's loop leads to CTAL; MTAL; ATL; DTL2; DTL1
- proximal leads to proximal
- proximal leads to intermediate
- proximal leads to proximal segment
- proximal leads to parietal epithelial cells (Bowman's capsule)
- proximal leads to visceral epithelial cells (podocytes)
- proximal segment leads to S3; S2; S1
- parietal epithelial cells (Bowman's capsule) leads to parietal epithelial cells (Bowman's capsule)
- visceral epithelial cells (podocytes) leads to visceral epithelial cells (podocytes)
- stromal progenitors leads to integration into kidney
- stromal progenitors leads to pericytes
- stromal progenitors leads to Renin positive cell
- integration into kidney is converted to stromal progenitors within kidney
- stromal progenitors within kidney leads to EPO producing cells (PMID 27088801)
- stromal progenitors within kidney leads to Peripheral stroma
- stromal progenitors within kidney leads to pericytes (PMID 22034642)
- stromal progenitors within kidney leads to Vascular progenitors within kidney
- Peripheral stroma leads to Renal capsule
- Peripheral stroma leads to Cortical stroma
- Peripheral stroma leads to Medullary stroma
- Vascular progenitors within kidney leads to Angioblasts
- Angioblasts leads to Blood vessels
- PeriWolffian mesenchyme leads to Ureter smooth muscle
- PeriWolffian mesenchyme leads to Ureter mesenchyme
- PeriWolffian mesenchyme leads to pericytes
- paraxial mesoderm leads to stromal progenitors (Pathway in chicken; PMID 19272374)
- lateral mesoderm leads to mesenchyme around aorta
- mesenchyme around aorta leads to Vascular progenitors within kidney (PMID 16942767)
- mesenchyme around aorta leads to Blood vessels (PMID 28607473, 30758286)

Also drawn, without a connecting line: NOTCH2; KCTD1; HNF1B; PAX2; AP2B1; JAG1; CITED1; EMX2; WNT4; OSR1; FGF8; WT1; HNF4A; BMP7; LHX1; VSX2; HNF1A; NOTCH1; TLX1; SIX2; SIX1; FOXD1; EYA1; RSPO1; RSPO3; SMAD1; SMAD5; NPHS1; NPHS2; EGLN1; EGLN2; EGLN3; SFRP1; TBX18; PBX1; ALDH1A2; NTN1; SALL1; FAT4; FGF7; BMP4; DCN; TCF21; TNC; PDGFRB; WNT5A; ACTA2; AXIN2; DACT1; DES; TSHZ3; NT5E; EPO; KIT; KDR; REN; PECAM1

Members (58): RSPO1, RSPO3, REN, PECAM1, FGF8, KIT, NPHS2, KCTD1, FOXD1, KDR, NOTCH1, HNF1A, EYA1, BMP7, PDGFRB, AXIN2, PBX1, ACTA2, TBX18, OSR1, HNF4A, EMX2, CITED1, JAG1, SMAD1, AP2B1, NOTCH2, SALL1, WNT4, EPO, TSHZ3, GDNF, HNF1B, WT1, EGLN1, TCF21, DACT1, DES, SFRP1, FGF7, VSX2, WNT5A, LHX1, SIX1, NT5E, SIX2, PAX2, NPHS1, SMAD5, ALDH1A2, TLX1, EGLN2, EGLN3, BMP4, TNC, FAT4, NTN1, DCN

This is the pathway: Markers of kidney cell lineage
Organism: Bos taurus. WikiPathways WP5236.
This pathway was inferred from Homo sapiens pathway WP5236.gpml (WP5236_r139737) with a 92.0% conversion rate.
Classified as: kidney interstitial fibroblast; parietal epithelial cell; regulatory pathway; CAKUT; kidney cell; progenitor cell; mesangial cell; pericyte cell; glomerular visceral epithelial cell

This pathway contains a timely and spatially differentiated map of cell markers for kidney development. These are relevant to study the congenital anomalies of kidney and urinary tract (CAKUT) disorders.

Linked pathways: Development of ureteric collection system; GDNF/RET signaling axis
Diagram labels: TIME; Development stage; engaged progenitors; elongated S-shaped; progenitors; S-shaped; mature nephron; renal vesicle; comma- shaped; connecting tubule; distal tubule; Henle's loop; Nephron; Proximal tubule; Glomerulus; differentiated stromal cells; juxtaglomerular location; capsule cells; Stroma; mesangial cells; interstitial fibroblasts; Blood vessels
Notes on components:
- EPO: Erythropoietin
- NT5E: membrane-bound enzyme ecto-50-nucleotidase (50NT)
- OSR1: Confirmed in mouse yet
- ALDH1A2: also known as RALDH2
- VSX2: alternative name HOX10
- TLX1: alternative name HOX11
Literature for components:
- PECAM1: PMID 30758286
- KIT: PMID 16942767
- KDR: PMID 16942767
- FOXD1: PMID 15634693
- AXIN2: PMID 23685333
- PBX1: PMID 12591246
- OSR1: PMID 18835385
- CITED1: PMID 17615577, 18061157
- TBX18: PMID 23685333
- TSHZ3: PMID 39420202
- FOXD1: PMID 8666231
- EGLN1: PMID 27088801
- DACT1: PMID 36066768
- SFRP1: PMID 11287180, 15634693
- SIX2: PMID 18682239
- ALDH1A2: PMID 15634693
- SIX2: PMID 18835385
- FOXD1: PMID 18835385
- CITED1: PMID 17615577
- VSX2: PMID 21858105
- TLX1: PMID 21858105
- EGLN2: PMID 27088801
- EGLN3: PMID 27088801
References:
- Yoshino K et al. (2001) Secreted Frizzled-related proteins can regulate metanephric development. Mech Dev. PMID 11287180
- Guillaume R et al. (2009) Paraxial mesoderm contributes stromal cells to the developing kidney. Dev Biol. PMID 19272374
- Munro DAD et al. (2019) Macrophages restrict the nephrogenic field and promote endothelial connections during kidney development. Elife. PMID 30758286
- Wilson SB et al. (2021) The origin and role of the renal stroma. Development. PMID 34553766
- Boyle S et al. (2008) Fate mapping using Cited1-CreERT2 mice demonstrates that the cap mesenchyme contains self-renewing progenitor cells and gives rise exclusively to nephronic epithelia. Dev Biol. PMID 18061157
- Schnabel CA et al. (2003) Pbx1 regulates nephrogenesis and ureteric branching in the developing kidney. Dev Biol. PMID 12591246
- Kobayashi H et al. (2016) Distinct subpopulations of FOXD1 stroma-derived cells regulate renal erythropoietin. J Clin Invest. PMID 27088801
- Brunskill EW et al. (2011) Genes that confer the identity of the renin cell. J Am Soc Nephrol. PMID 22034642
- Kesdiren E et al. (2024) Heterozygous variants in the teashirt zinc finger homeobox 3 (TSHZ3) gene in human congenital anomalies of the kidney and urinary tract. Eur J Hum Genet. PMID 39420202
- Christians A et al. (2023) Heterozygous variants in the DVL2 interaction region of DACT1 cause CAKUT and features of Townes-Brocks syndrome 2. Hum Genet. PMID 36066768
- Kobayashi A et al. (2008) Six2 defines and regulates a multipotent self-renewing nephron progenitor population throughout mammalian kidney development. Cell Stem Cell. PMID 18682239
- Boyle S et al. (2007) Cited1 and Cited2 are differentially expressed in the developing kidney but are not required for nephrogenesis. Dev Dyn. PMID 17615577
- Levinson RS et al. (2005) Foxd1-dependent signals control cellularity in the renal capsule, a structure required for normal renal development. Development. PMID 15634693
- Schmidt-Ott KM et al. (2006) c-kit delineates a distinct domain of progenitors in the developing kidney. Dev Biol. PMID 16942767
- Bohnenpoll T et al. (2013) Tbx18 expression demarcates multipotent precursor populations in the developing urogenital system but is exclusively required within the ureteric mesenchymal lineage to suppress a renal stromal fate. Dev Biol. PMID 23685333
- Mugford JW et al. (2008) Osr1 expression demarcates a multi-potent population of intermediate mesoderm that undergoes progressive restriction to an Osr1-dependent nephron progenitor compartment within the mammalian kidney. Dev Biol. PMID 18835385
- Hatini V et al. (1996) Essential role of stromal mesenchyme in kidney morphogenesis revealed by targeted disruption of Winged Helix transcription factor BF-2. Genes Dev. PMID 8666231
- Yallowitz AR et al. (2011) Hox10 genes function in kidney development in the differentiation and integration of the cortical stroma. PLoS One. PMID 21858105
- Munro DAD et al. (2017) Cycles of vascular plexus formation within the nephrogenic zone of the developing mouse kidney. Sci Rep. PMID 28607473